RNA degradation - Lacrimispora sinapis
KEGG pathway lsia03018
Organism: Lacrimispora sinapis (Prokaryotes > Bacteria > Clostridia > Lacrimispora)
Genes are placed on KEGG's reference pathway by orthology. The organism may not use every step.
Only part of this genome's gene assignments is listed here.
Class: Genetic Information Processing > Folding, sorting and degradation

[Genes]
- pfkA (VIG27_04915): 6-phosphofructokinase 1 [K00850; EC 2.7.1.11]
- rho (VIG27_01960): transcription termination factor Rho [K03628]
- recQ (VIG27_12190): ATP-dependent DNA helicase RecQ [K03654; EC 5.6.2.4]
- dnaK (VIG27_13170): molecular chaperone DnaK [K04043]
- VIG27_03680: hypothetical protein [K04077; EC 5.6.1.7]
- VIG27_15810: DEAD/DEAH box helicase [K05592; EC 5.6.2.7]
- VIG27_11555: DEAD/DEAH box helicase [K11927; EC 5.6.2.7]
- rnr (VIG27_09590): ribonuclease R [K12573; EC 3.1.13.1]
- rny (VIG27_14130): ribonucrease Y [K18682; EC 3.1.-.-]
